Trehalose biosynthesis in Plantimonas leprariae

Class: Glycan biosynthesis. Proteins placed by automatic annotation (unreviewed entries).

Member: trehalose-phosphatase (EC 3.1.3.12). Genes: otsB (F6X38_16250, A0A7V7PM99)
  alpha,alpha-trehalose 6-phosphate + H2O = alpha,alpha-trehalose + phosphate [RHEA:23420]
Other members. Genes: treZ (F6X38_13055, A0A7V7TW44)
